Pantothenate/CoA biosynthesis in Faecalibacillus intestinalis 14EGH31

Genome GCF_015097455.1 (Erysipelotrichia); 4 of 13 orthologous groups present.

- PanE, Ketopantoate reductase (COG1893; EC 1.1.1.169): Fi14EGH31_RS09325 (WP_117480332.1, 315 aa)
  (R)-pantoate + NADP(+) = 2-dehydropantoate + NADPH + H(+)
- CoaBC, Phosphopantothenoylcysteine synthetase (COG0452; EC 4.1.1.36;EC 6.3.2.5): Fi14EGH31_RS07675 (WP_200765342.1, 392 aa)
  N-[(R)-4-phosphopantothenoyl]-L-cysteine + H(+) = (R)-4'-phosphopantetheine + CO2; (R)-4'-phosphopantothenate + L-cysteine + CTP = N-[(R)-4-phosphopantothenoyl]-L-cysteine + CMP + diphosphate + H(+)
- CoaD, Phosphopantetheine adenylyltransferase (COG0669; EC 2.7.7.3): Fi14EGH31_RS10240 (WP_022002915.1, 161 aa)
  (R)-4'-phosphopantetheine + ATP + H(+) = 3'-dephospho-CoA + diphosphate
- CoaE, Dephospho-CoA kinase (COG0237; EC 2.7.1.24): Fi14EGH31_RS10325 (WP_117347849.1, 198 aa)
  3'-dephospho-CoA + ATP = ADP + CoA + H(+)
Not found in this genome: PanB (COG0413), PanD (COG0853), GadA (COG0076), PanC (COG0414), aPPS (COG1701), CoaA (COG1072), PanK (COG5146), PoK (COG1829), CAB4 (COG1019)
